MapMan bin: Vesicle trafficking > ER export trafficking
Species: Magnolia biondii
Database: MapMan bin assignment (PLAZA 5.0)
Identifier: 22.1
Parent bin: Vesicle trafficking
Child terms with annotated genes: Vesicle trafficking > ER export trafficking > Coat protein II (COPII) coatomer machinery (15); Vesicle trafficking > ER export trafficking > protein cargo receptor activities (11); Vesicle trafficking > ER export trafficking > vesicle tethering (14)

Vesicle trafficking > ER export trafficking > Coat protein II (COPII) coatomer machinery (15):
- MBI16_g37742_MAGBIO
- MBI19_g24820_MAGBIO
- MBI17_g19522_MAGBIO
- MBI04_g46436_MAGBIO
- MBI17_g34575_MAGBIO
- MBI07_g32656_MAGBIO
- MBI04_g09503_MAGBIO
- MBI13_g11939_MAGBIO
- MBI13_g37855_MAGBIO
- MBI04_g29830_MAGBIO
- MBI11_g02058_MAGBIO
- MBI10_g34305_MAGBIO
- MBI11_g07398_MAGBIO
- MBI19_g16674_MAGBIO
- MBI13_g46473_MAGBIO

Vesicle trafficking > ER export trafficking > protein cargo receptor activities (11):
MBI01_g36429_MAGBIO MBI02_g14220_MAGBIO MBI03_g33026_MAGBIO MBI04_g14255_MAGBIO MBI04_g35278_MAGBIO MBI05_g41784_MAGBIO MBI06_g20719_MAGBIO MBI13_g02165_MAGBIO MBI13_g44671_MAGBIO MBI16_g18973_MAGBIO MBI18_g16977_MAGBIO

Vesicle trafficking > ER export trafficking > vesicle tethering (14):
- MBI07_g11727_MAGBIO
- MBI15_g16628_MAGBIO
- MBI18_g27392_MAGBIO
- MBI19_g38854_MAGBIO
- MBI04_g07636_MAGBIO
- MBI04_g06937_MAGBIO
- MBI14_g37099_MAGBIO
- MBI19_g32693_MAGBIO
- MBI10_g16410_MAGBIO
- MBI19_g16412_MAGBIO
- MBI15_g43789_MAGBIO
- MBI18_g29808_MAGBIO
- MBI07_g44660_MAGBIO
- MBI02_g10101_MAGBIO
